NAD(+) biosynthesis in Salegentibacter flavus

Class: Cofactor biosynthesis. Proteins placed by automatic annotation (unreviewed entries).

Sub-pathway: iminoaspartate from L-aspartate (oxidase route)
Step 1 of 1: L-aspartate oxidase (EC 1.4.3.16). Genes: SAMN05660413_02902 (A0A1I5CL46)
  L-aspartate + O2 = iminosuccinate + H2O2 [RHEA:25876]

Sub-pathway: nicotinate D-ribonucleotide from nicotinate
Step 1 of 1: nicotinate phosphoribosyltransferase (EC 6.3.4.21). Genes: SAMN05660413_03075 (A0A1I5CY79)
  5-phospho-alpha-D-ribose 1-diphosphate + nicotinate + ATP + H2O = nicotinate beta-D-ribonucleotide + ADP + phosphate + diphosphate [RHEA:36163]

Sub-pathway: quinolinate from L-kynurenine
Step 1 of 3: kynurenine 3-monooxygenase (EC 1.14.13.9). Genes: kmo (SAMN05660413_00359, A0A1I4XUP9)
  L-kynurenine + NADPH + O2 + H(+) = 3-hydroxy-L-kynurenine + NADP(+) + H2O [RHEA:20545]
Step 2 of 3: kynureninase (EC 3.7.1.3). Genes: kynU (SAMN05660413_00353, A0A1I4XUA8)
  L-kynurenine + H2O = anthranilate + L-alanine + H(+) [RHEA:16813]
  3-hydroxy-L-kynurenine + H2O = 3-hydroxyanthranilate + L-alanine + H(+) [RHEA:25143]
Step 3 of 3: 3-hydroxyanthranilate 3,4-dioxygenase (EC 1.13.11.6). Genes: nbaC (SAMN05660413_02093, A0A1I5AY27)
  3-hydroxyanthranilate + O2 = (2Z,4Z)-2-amino-3-carboxymuconate 6-semialdehyde [RHEA:17953]

Sub-pathway: quinolinate from iminoaspartate
Step 1 of 1: quinolinate synthase (EC 2.5.1.72). Genes: nadA (SAMN05660413_02901, A0A1I5CKY8)
  iminosuccinate + dihydroxyacetone phosphate = quinolinate + phosphate + 2 H2O + H(+) [RHEA:25888]

Sub-pathway: nicotinate D-ribonucleotide from quinolinate
Step 1 of 1: nicotinate-nucleotide diphosphorylase (carboxylating) (EC 2.4.2.19). Genes: SAMN05660413_00809 (A0A1I4YKF5)
  nicotinate beta-D-ribonucleotide + CO2 + diphosphate = quinolinate + 5-phospho-alpha-D-ribose 1-diphosphate + 2 H(+) [RHEA:12733]

Sub-pathway: deamido-NAD(+) from nicotinate D-ribonucleotide
Step 1 of 1: nicotinate-nucleotide adenylyltransferase (EC 2.7.7.18). Genes: nadD (SAMN05660413_02063, A0A1I5AWI5)
  nicotinate beta-D-ribonucleotide + ATP + H(+) = deamido-NAD(+) + diphosphate [RHEA:22860]

Sub-pathway: NAD(+) from deamido-NAD(+) (ammonia route)
Step 1 of 1: NAD(+) synthase (EC 6.3.1.5). Genes: SAMN05660413_00297 (A0A1I4XST6)
  deamido-NAD(+) + NH4(+) + ATP = AMP + diphosphate + NAD(+) + H(+) [RHEA:21188]
